# Aminobenzoate degradation - Phycicoccus sp. HDW14
KEGG pathway phw00627
Organism: Phycicoccus sp. HDW14 (Prokaryotes > Bacteria > Actinomycetota > Phycicoccus)
Derived from the reference map by orthology, which does not show that the pathway is active here.
Class: Metabolism > Xenobiotics biodegradation and metabolism

## Reactions
Benzoyl phosphate => Benzoate. Benzoyl phosphate + H2O <=> Benzoate + Orthophosphate (R01421, EC 3.6.1.7). Catalysed by acylphosphatase: G7075_03465.
3,4-Dihydroxybenzoate => 4-Carboxy-2-hydroxymuconate semialdehyde. 3,4-Dihydroxybenzoate + Oxygen <=> 4-Carboxy-2-hydroxymuconate semialdehyde (R01632, EC 1.13.11.8). Catalysed by protocatechuate 4,5-dioxygenase, beta chain: G7075_16190.
Crotonoyl-CoA => (S)-3-Hydroxybutanoyl-CoA. (S)-3-Hydroxybutanoyl-CoA <=> Crotonoyl-CoA + H2O (R03026, EC 4.2.1.17). Catalysed by enoyl-CoA hydratase: G7075_02915.
3-O-Methylgallate => 2-Pyrone-4,6-dicarboxylate. 3-O-Methylgallate + Oxygen <=> 2-Pyrone-4,6-dicarboxylate + Methanol (R04280, EC 1.13.11.8). Catalysed by protocatechuate 4,5-dioxygenase, beta chain: G7075_16190.
Gallate => (1E)-4-Oxobut-1-ene-1,2,4-tricarboxylate. Gallate + Oxygen <=> (1E)-4-Oxobut-1-ene-1,2,4-tricarboxylate (R09565, EC 1.13.11.8). Catalysed by protocatechuate 4,5-dioxygenase, beta chain: G7075_16190.
3-O-Methylgallate => 4-Carboxy-2-hydroxy-6-methoxy-6-oxohexa-2,4-dienoate. 3-O-Methylgallate + Oxygen <=> 4-Carboxy-2-hydroxy-6-methoxy-6-oxohexa-2,4-dienoate (R09272, EC 1.13.11.8). Catalysed by protocatechuate 4,5-dioxygenase, beta chain: G7075_16190.
